# Nutrient uptake > metal homeostasis > reduction-based strategy uptake

Organism: Oropetium thomaeum
Source: MapMan bin assignment (PLAZA 5.0)

Nutrient uptake > metal homeostasis > reduction-based strategy uptake > metal ion-chelate reductase (FRO) (1):
Ot_Chr6_g20793

Identifier: 25.4.1
Parent bin: Nutrient uptake > metal homeostasis
Child terms with annotated genes: Nutrient uptake > metal homeostasis > reduction-based strategy uptake > metal ion-chelate reductase (FRO) (1)
